Sphingolipid metabolism in Puccinia striiformis f. sp. tritici PST-78

Class: Lipid metabolism. Proteins placed by automatic annotation (unreviewed entries).

Other members. Genes: PSTG_04633 (A0A0L0VT04), PSTG_02844 (A0A0L0VY01)
